Glycine, serine and threonine metabolism in Citrobacter europaeus
Subsystem of 1914243.6 (emmamglass/ProbioticsAndWomensHealth), a genome-scale metabolic model of Citrobacter europaeus. It holds 34 reactions and 50 genes.
The model file names no subsystems; reactions are grouped by the subsystem or pathway that their identifiers have in BiGG, VMH, KEGG or MetaCyc, so a group may be only a fragment of its pathway.
Gene identifiers with a prefix, such as cbra:A6J81_07520, appear to be sequence matches in KEGG and can belong to other species.

1. D-Serine Ammonia-Lyase (rxn32727_c), EC 4.3.1.18
   D-Serine => NH3 + Pyruvate  (cytosol)
   Genes: cbra:A6J81_07520 or cbra:A6J81_17370

2. ATP:L-homoserine O-phosphotransferase (rxn38153_c), EC 2.7.1.39
   ATP + L-Homoserine => O-Phospho-L-homoserine + ADP + H+  (cytosol)
   Genes: cbra:A6J81_13430

3. O-Phospho-L-homoserine phospho-lyase (adding water) (rxn31088_c), EC 4.2.3.1, 4.2.99.2
   H2O + O-Phospho-L-homoserine => Phosphate + L-Threonine  (cytosol)
   Genes: chyo:CHH_0674 or cbra:A6J81_13425

4. L-serine dehydratase (rxn30143_c), EC 4.3.1.19
   L-Threonine => NH3 + 2-Oxobutyrate  (cytosol)
   Genes: cbra:A6J81_16950 or cbra:A6J81_20305 or dori:FH5T_11325 or mau:Micau_0979

5. L-Threonine:NAD+ oxidoreductase (rxn33043_c), EC 1.1.1.103
   NAD + L-Threonine <=> L-2-Amino-acetoacetate + NADH + H+  (cytosol)
   Genes: cbra:A6J81_17855

6. Acetyl-Coa:Glycine C-Acetyltransferase (rxn35211_c), EC 2.3.1.29
   Acetyl-CoA + Glycine <=> CoA + L-2-Amino-acetoacetate  (cytosol)
   Genes: cbra:A6J81_17850

7. Threonine Aldolase (rxn35214_c), EC 4.1.2.5
   L-Threonine <=> Glycine + Acetaldehyde  (cytosol)
   Genes: cbra:A6J81_00600

8. Glycine-Cleavage Complex (Lipoylprotein), Mitochondrial (rxn30384_c), EC 1.4.4.2
   Lipoylprotein + Glycine + H+ <=> CO2 + S-Aminomethyldihydrolipoylprotein  (cytosol)
   Genes: cbra:A6J81_21560

9. S-Aminomethyldihydrolipoylprotein:(6S)-Tetrahydrofolate Aminomethyltransferase (Ammonia-Forming) (rxn06600_c), EC 2.1.2.10
   S-Aminomethyldihydrolipoylprotein + Tetrahydrofolate <=> Dihydrolipolprotein + NH3 + 5-10-Methylenetetrahydrofolate  (cytosol)
   Genes: mym:A176_000558 or cbra:A6J81_21550

10. 5,10-Methylenetetrahydrofolate:glycine hydroxymethyltransferase (rxn38130_c), EC 2.1.2.1
   L-Serine + Tetrahydrofolate <=> H2O + Glycine + 5-10-Methylenetetrahydrofolate  (cytosol)
   Genes: aji:C0Z10_10315 or cbra:A6J81_23605

11. Rxn0-5234.M.Chlamyexp.L-Allo-Threonine (rxn38981_c), EC 4.1.2.48, 4.1.2.49, 4.1.2.5
   L-Allothreonine <=> Glycine + Acetaldehyde  (cytosol)
   Genes: cbra:A6J81_00600

12. dihydrolipoylprotein:NAD+ oxidoreductase (rxn30386_c), EC 1.8.1.4
   NAD + Dihydrolipolprotein <=> NADH + H+ + Lipoylprotein  (cytosol)
   Genes: cbra:A6J81_12800

13. Aspartate Kinase (rxn27724_c), EC 2.7.2.4
   ATP + L-Aspartate <=> ADP + 4-Phospho-L-aspartate  (cytosol)
   Genes: cbra:A6J81_15490 or cbra:A6J81_16010 or cbra:A6J81_13435 or cbra:A6J81_06025

14. Aspartate-Semialdehyde Dehydrogenase (rxn33374_c), EC 1.2.1.11
   4-Phospho-L-aspartate + NADPH + H+ <=> L-Aspartate4-semialdehyde + NADP + Phosphate  (cytosol)
   Genes: kci:CKCE_0405 or cbra:A6J81_18780 or vtu:IX91_04575

15. Homoserine Dehydrogenase (rxn27933_c), EC 1.1.1.3
   NAD + L-Homoserine <=> NADH + H+ + L-Aspartate4-semialdehyde  (cytosol)
   Genes: cbra:A6J81_16010 or cbra:A6J81_13435

16. Homoserine Dehydrogenase (rxn27932_c), EC 1.1.1.3
   NADP + L-Homoserine <=> NADPH + H+ + L-Aspartate4-semialdehyde  (cytosol)
   Genes: cbra:A6J81_16010 or cbra:A6J81_13435

17. L-2,4-diaminobutyrate:2-oxoglutarate 4-aminotransferase (rxn04786_c), EC 2.6.1.-, 2.6.1.76
   L-Glutamate + L-Aspartate4-semialdehyde <=> 2-Oxoglutarate + L-2,4-Diaminobutyrate  (cytosol)
   Genes: cbra:A6J81_06020

18. 3Php Transaminase (rxn20630_c), EC 2.6.1.52
   2-Oxoglutarate + phosphoserine <=> L-Glutamate + 3-Phosphonooxypyruvate  (cytosol)
   Genes: cbra:A6J81_08230

19. Phosphoglycerate Dehydrogenase (rxn31801_c), EC 1.1.1.95
   3-Phosphoglycerate + NAD <=> 3-Phosphonooxypyruvate + NADH + H+  (cytosol)
   Genes: cbra:A6J81_21505 or cbra:A6J81_04050

20. N2-acetyl-L-2,4-diaminobutanoate amidohydrolase (rxn16642_c), EC 3.5.1.-, 3.5.1.125
   H2O + (2S)-2-acetamido-4-aminobutanoate <=> L-2,4-Diaminobutyrate + Acetate  (cytosol)
   Genes: daa:AKL17_0185

21. L-2,4-diaminobutanoate carboxy-lyase (rxn07465_c), EC 4.1.1.86
   H+ + L-2,4-Diaminobutyrate => 1,3-Propanediamine + CO2  (cytosol)
   Genes: cbra:A6J81_06015

22. D-Glycerate Dehydrogenase (rxn38885_c), EC 1.1.1.79, 1.1.1.81
   Glycerate + NADP <=> Hydroxypyruvate + NADPH + H+  (cytosol)
   Genes: cbra:A6J81_07480 or cbra:A6J81_18180

23. D-Glycerate Dehydrogenase (rxn27943_c), EC 1.1.1.26, 1.1.1.29, 1.1.1.81
   NAD + Glycerate <=> NADH + H+ + Hydroxypyruvate  (cytosol)
   Genes: cbra:A6J81_07480 or cbra:A6J81_18180

24. L-O-Phosphoserine phosphohydrolase (rxn30983_c), EC 3.1.3.3
   phosphoserine + H2O => Phosphate + L-Serine  (cytosol)
   Genes: eec:EcWSU1_00607 or nik:F5I99_15575 or cbra:A6J81_13525

25. Cdp-Diacylglycerol:L-Serine 3-Phosphatidyltransferase (rxn06044_c), EC 2.7.8.8
   L-Serine + CDP-diacylglycerol <=> ps_BS + CMP + H+  (cytosol)
   Genes: cbra:A6J81_23425

26. L-Serine Ammonia-Lyase (rxn32961_c), EC 4.2.1.13, 4.3.1.17, 4.3.1.19
   L-Serine => NH3 + Pyruvate  (cytosol)
   Genes: cbra:A6J81_16950 or cbra:A6J81_00245 or cbra:A6J81_20305 or cbra:A6J81_06410 or cbra:A6J81_22085 or dori:FH5T_11325 or cbra:A6J81_20330 or mau:Micau_0979

27. Tryptophan Synthase (rxn33994_c), EC 4.2.1.20
   L-Serine + Indoleglycerol phosphate <=> H2O + L-Tryptophan + Glyceraldehyde3-phosphate  (cytosol)
   Genes: cbra:A6J81_05365 or cbra:A6J81_05370

28. Creatine amidinohydrolase (rxn01142_c), EC 3.5.3.3
   Creatine + H2O => Sarcosine + Urea  (cytosol)
   Genes: cber:B5D82_04830

29. SARCOX-RXN (rxn31075_c), EC 1.5.3.1
   H2O + O2 + Sarcosine => H2O2 + Glycine + Formaldehyde  (cytosol)
   Genes: rga:RGR602_PC01436

30. Aminoacetone:Oxygen Oxidoreductase(Deaminating) (rxn33386_c), EC 1.4.3.21, 1.4.3.4
   Aminoacetone + H2O + O2 => NH3 + H2O2 + 2-Oxopropanal  (cytosol)
   Genes: sen:SACE_4854

31. R09800 (rxn16641_c), EC 3.5.4.44
   Ectoine + H2O <=> (2S)-2-acetamido-4-aminobutanoate  (cytosol)
   Genes: hel:HELO_3665 or hmn:HM131_02830

32. choline,reduced-ferredoxin:oxygen oxidoreductase (rxn32749_c), EC 1.14.15.7
   O2 + 2 H+ + Choline + 2 Reducedferredoxin <=> 2 H2O + Betaine aldehyde + 2 Oxidizedferredoxin  (cytosol)
   Genes: cap:CLDAP_18710

33. Betaine-Aldehyde Dehydrogenase (rxn27728_c), EC 1.2.1.8
   Betaine aldehyde + H2O + NAD <=> BET + NADH + 2 H+  (cytosol)
   Genes: cbra:A6J81_03205

34. P-Cumic Alcohol:Nadp+ Oxidoreductase (rxn33145_c), EC 1.2.1.8
   H2O + NADP + Betaine aldehyde <=> NADPH + 2 H+ + BET  (cytosol)
   Genes: cbra:A6J81_03205

Genes: cbra:A6J81_07520, cbra:A6J81_17370, cbra:A6J81_23425, cbra:A6J81_13430, cbra:A6J81_16950, cbra:A6J81_20305, dori:FH5T_11325, mau:Micau_0979, cbra:A6J81_00245, cbra:A6J81_06410, cbra:A6J81_22085, cbra:A6J81_20330, cbra:A6J81_03205, kci:CKCE_0405, cbra:A6J81_18780, vtu:IX91_04575, cbra:A6J81_15490, cbra:A6J81_16010, cbra:A6J81_13435, cbra:A6J81_06025, cbra:A6J81_07480, cbra:A6J81_18180, eec:EcWSU1_00607, nik:F5I99_15575, cbra:A6J81_13525, mym:A176_000558, cbra:A6J81_21550, cbra:A6J81_21505, cbra:A6J81_04050, cber:B5D82_04830, sen:SACE_4854, hel:HELO_3665, hmn:HM131_02830, cbra:A6J81_21560, daa:AKL17_0185, cbra:A6J81_08230, cbra:A6J81_06020, cap:CLDAP_18710, aji:C0Z10_10315, cbra:A6J81_23605, chyo:CHH_0674, cbra:A6J81_13425, cbra:A6J81_05365, cbra:A6J81_05370, cbra:A6J81_17855, cbra:A6J81_12800, rga:RGR602_PC01436, cbra:A6J81_17850, cbra:A6J81_00600, cbra:A6J81_06015